Cortisol synthesis and secretion - Mastomys coucha (southern multimammate mouse)
KEGG pathway mcoc04927
Organism: Mastomys coucha (southern multimammate mouse) (Eukaryotes > Animals > Mammals > Rodents)
Projected from a reference pathway through KEGG orthologs, so not all of it need apply to this organism.
Class: Organismal Systems > Endocrine system

Cortisol is the main endogenous glucocorticoid, which affects a plethora of physiological functions, e.g., lipid and glucose metabolism, metabolic homeostasis and adaptation to stress. Cortisol production is primarily regulated by corticotropin (ACTH) in zona fasciculata. The stimulatory effect of ACTH on cortisol synthesis depends on cAMP dependent signaling, but also involves membrane depolarization and increased cytosolic Ca2+. Each of cAMP and Ca2+ induces the expression of StAR, stimulating intramitochondrial cholesterol transfer, as well as the steroidogenic enzymes in the pathway from cholesterol to cortisol (e.g., CHE, CYP17A1, CYP11B1).

## Interactions and regulation (reference wiring, genes placed by orthology)
Mc2r binds Mrap.
Pomc activates Mc2r.
Mc2r activates 116091495 [GNAS]/116091496 [GNAS].
116091495 [GNAS]/116091496 [GNAS] activates Adcy1 group (Adcy1, Adcy2, Adcy3, Adcy4, Adcy5, Adcy6, Adcy7, Adcy8, Adcy9).
Adcy1 group activates 3',5'-Cyclic AMP.
3',5'-Cyclic AMP activates Prkaca/Prkacb.
Prkaca/Prkacb inhibits Kcnk2.
Prkaca/Prkacb activates Nr5a1, Nr4a1, Sp1, Pbx1 and Creb1 group (Creb1, Atf2, Atf4, Creb3l3, Creb3l1, Creb3l4, Creb3, Creb3l2, Creb5, Atf6b).
Nr5a1 induces expression of 116073894 [CYP11B1]/116082436 [CYP11B1], 116101357 [CYP17A], Star and Nceh1.
Kcnk2 indirectly activates Cacna1g/Cacna1h/Cacna1i.
Creb1 group induces expression of Star, 116073894 [CYP11B1]/116082436 [CYP11B1], 116101357 [CYP17A] and Nceh1.
Pbx1 induces expression of 116073894 [CYP11B1]/116082436 [CYP11B1], 116101357 [CYP17A], Star and Nceh1.
Sp1 induces expression of 116073894 [CYP11B1]/116082436 [CYP11B1], 116101357 [CYP17A], Star and Nceh1.
Nr4a1 induces expression of 116073894 [CYP11B1]/116082436 [CYP11B1], 116101357 [CYP17A], Star and Nceh1.
Agt activates Agtr1/116082258 [AGTR1].
Agtr1/116082258 [AGTR1] activates Gna11/116103624 [GNAQ].
Gna11/116103624 [GNAQ] activates Plcb2 group (Plcb2, Plcb1, Plcb4, Plcb3).
Gna11/116103624 [GNAQ] indirectly inhibits Kcnk2.
Plcb2 group activates D-myo-Inositol 1,4,5-trisphosphate.
D-myo-Inositol 1,4,5-trisphosphate activates Itpr1/Itpr2/Itpr3.
Nr0b1 inhibits Nr5a1.
Calcium cation inhibits Kcnk2.

## Genes
116093252: 3 beta-hydroxysteroid dehydrogenase/Delta 5-->4-isomerase type 4-like [K00070; EC 1.1.1.145, 5.3.3.1]
116094199: 3 beta-hydroxysteroid dehydrogenase/Delta 5-->4-isomerase type 1-like [K00070; EC 1.1.1.145, 5.3.3.1]
116094200: 3 beta-hydroxysteroid dehydrogenase/Delta 5-->4-isomerase type 4-like isoform X1 [K00070; EC 1.1.1.145, 5.3.3.1]
116094201: 3 beta-hydroxysteroid dehydrogenase/Delta 5-->4-isomerase type 1 [K00070; EC 1.1.1.145, 5.3.3.1]
116073894: cytochrome P450 11B1, mitochondrial-like [K00497; EC 1.14.15.4]
116082436: LOW QUALITY PROTEIN: cytochrome P450 11B2, mitochondrial-like [K00497; EC 1.14.15.4]
116073505: cholesterol side-chain cleavage enzyme, mitochondrial [K00498; EC 1.14.15.6]
116101357: steroid 17-alpha-hydroxylase/17,20 lyase isoform X1 [K00512; EC 1.14.14.19, 1.14.14.32]
116074685: steroid 21-hydroxylase isoform X1 [K00513; EC 1.14.14.16]
116082258: angiotensin II receptor type 1 [K04166]
Agtr1 (116094994): type-1 angiotensin II receptor [K04166]
Mc2r (116087705): melanocortin 2 receptor [K04200]
Prkaca (116069698): cAMP-dependent protein kinase catalytic subunit alpha isoform X1 [K04345; EC 2.7.11.11]
Prkacb (116093928): cAMP-dependent protein kinase catalytic subunit beta isoform X1 [K04345; EC 2.7.11.11]
Atf4 (116076129): cyclic AMP-dependent transcription factor ATF-4 [K04374]
Atf2 (116091666): cyclic AMP-dependent transcription factor ATF-2 [K04450]
Nr4a1 (116080043): nuclear receptor subfamily 4 group A member 1 [K04465]
116091495: guanine nucleotide-binding protein G(s) subunit alpha isoforms short isoform X1 [K04632]
116091496: neuroendocrine secretory protein 55 [K04632]
116103624: guanine nucleotide-binding protein G(q) subunit alpha [K04634]
Gna11 (116075890): guanine nucleotide-binding protein subunit alpha-11 [K04635]
Sp1 (116080468): transcription factor Sp1 isoform X1 [K04684]
Cacna1c (116099482): voltage-dependent L-type calcium channel subunit alpha-1C isoform X1 [K04850]
Cacna1d (116084337): voltage-dependent L-type calcium channel subunit alpha-1D isoform X1 [K04851]
Cacna1f (116102419): voltage-dependent L-type calcium channel subunit alpha-1F isoform X1 [K04853]
Cacna1g (116079029): voltage-dependent T-type calcium channel subunit alpha-1G isoform X1 [K04854]
Cacna1h (116076770): voltage-dependent T-type calcium channel subunit alpha-1H isoform X1 [K04855]
Cacna1i (116076137): voltage-dependent T-type calcium channel subunit alpha-1I isoform X1 [K04856]
Cacna1s (116069682): voltage-dependent L-type calcium channel subunit alpha-1S [K04857]
Kcna4 (116090615): potassium voltage-gated channel Shaker-related subfamily A member 4 [K04877]
Kcnk2 (116068612): potassium channel subfamily K member 2 [K04913]
Kcnk3 (116080101): potassium channel subfamily K member 3 [K04914]
Itpr1 (116099362): inositol 1,4,5-trisphosphate receptor type 1 isoform X1 [K04958]
Itpr2 (116099798): inositol 1,4,5-trisphosphate receptor type 2 [K04959]
Itpr3 (116075536): inositol 1,4,5-trisphosphate receptor type 3 isoform X1 [K04960]
Pomc (116079800): proopiomelanocortin [K05228]
Plcb2 (116090695): 1-phosphatidylinositol 4,5-bisphosphate phosphodiesterase beta-2 isoform X1 [K05858; EC 3.1.4.11]
Plcb1 (116090998): 1-phosphatidylinositol 4,5-bisphosphate phosphodiesterase beta-1 isoform X1 [K05858; EC 3.1.4.11]
Plcb4 (116090999): 1-phosphatidylinositol 4,5-bisphosphate phosphodiesterase beta-4 isoform X1 [K05858; EC 3.1.4.11]
Plcb3 (116103465): 1-phosphatidylinositol 4,5-bisphosphate phosphodiesterase beta-3 [K05858; EC 3.1.4.11]
Creb1 (116088513): cyclic AMP-responsive element-binding protein 1 isoform X1 [K05870]
Adcy1 (116069116): adenylate cyclase type 1 [K08041; EC 4.6.1.1]
Adcy2 (116083593): adenylate cyclase type 2 isoform X1 [K08042; EC 4.6.1.1]
Adcy3 (116079663): adenylate cyclase type 3 isoform X1 [K08043; EC 4.6.1.1]
Adcy4 (116084111): adenylate cyclase type 4 isoform X1 [K08044; EC 4.6.1.1]
Adcy5 (116085856): adenylate cyclase type 5 [K08045; EC 4.6.1.1]
Adcy6 (116079067): adenylate cyclase type 6 [K08046; EC 4.6.1.1]
Adcy7 (116069817): adenylate cyclase type 7 isoform X1 [K08047; EC 4.6.1.1]
Adcy8 (116082049): adenylate cyclase type 8 isoform X1 [K08048; EC 4.6.1.1]
Adcy9 (116084214): adenylate cyclase type 9 isoform X1 [K08049; EC 4.6.1.1]
Nr5a1 (116090107): steroidogenic factor 1 isoform X1 [K08560]
Nr0b1 (116093457): nuclear receptor subfamily 0 group B member 1 [K08562]
Creb5 (116098936): cyclic AMP-responsive element-binding protein 5 isoform X1 [K09047]
Creb3l3 (116076210): cyclic AMP-responsive element-binding protein 3-like protein 3 [K09048]
Creb3l1 (116090490): cyclic AMP-responsive element-binding protein 3-like protein 1 [K09048]
Creb3l4 (116093212): cyclic AMP-responsive element-binding protein 3-like protein 4 isoform X1 [K09048]
Creb3 (116095903): cyclic AMP-responsive element-binding protein 3 [K09048]
Creb3l2 (116098735): cyclic AMP-responsive element-binding protein 3-like protein 2 isoform X1 [K09048]
Atf6b (116075007): cyclic AMP-dependent transcription factor ATF-6 beta [K09049]
Pbx1 (116103106): pre-B-cell leukemia transcription factor 1 isoform X1 [K09355]
Agt (116070395): angiotensinogen [K09821]
Ldlr (116072569): low-density lipoprotein receptor isoform X1 [K12473]
Scarb1 (116068448): scavenger receptor class B member 1 isoform X1 [K13885]
Nceh1 (116095015): neutral cholesterol ester hydrolase 1 [K14349; EC 3.1.1.-]
Orai1 (116068382): calcium release-activated calcium channel protein 1 isoform X1 [K16056]
Star (116069067): steroidogenic acute regulatory protein, mitochondrial [K16931]
Pde8b (116083800): high affinity cAMP-specific and IBMX-insensitive 3',5'-cyclic phosphodiesterase 8B isoform X1 [K18437; EC 3.1.4.53]
Pde8a (116102479): high affinity cAMP-specific and IBMX-insensitive 3',5'-cyclic phosphodiesterase 8A isoform X1 [K18437; EC 3.1.4.53]
Mrap (116086113): melanocortin-2 receptor accessory protein [K22398]
